# NAC011 targets

Organism: Arabidopsis thaliana
Source: PlantRegMap

Targets with a motif in open or footprinted chromatin (218):
ABC4, ABCA3, ABCB3, ABCG28, AGL101, ANAC087, APX3, AT1G01180, AT1G01453, AT1G03440, AT1G04990, AT1G05240, AT1G05700, AT1G10040, AT1G10050, AT1G11572, AT1G12460, AT1G14315, AT1G17310, AT1G17430, AT1G18382, AT1G19690, AT1G20180, AT1G22660, AT1G23710,
AT1G26410, AT1G30757, AT1G32920, AT1G34220, AT1G35330, AT1G50890, AT1G50930, AT1G52550, AT1G59950, AT1G61880, AT1G62190, AT1G62950, AT1G65120, AT1G66660, AT1G69460, AT1G69470, AT1G69630, AT1G72760, AT1G73340, AT1G75290, AT1G75870, AT1G77730, AT2G15730, AT2G18190, AT2G18193,
AT2G18670, AT2G23270, AT2G24370, AT2G30840, AT2G31710, AT2G32600, AT2G35470, AT2G35480, AT2G36540, AT2G37150, AT2G37160, AT2G38790, AT2G41730, AT2G41780, AT2G46995, AT3G01190, AT3G01430, AT3G01820, AT3G01830, AT3G02590, AT3G03060, AT3G05350, AT3G10320, AT3G10680, AT3G10845,
AT3G12955, AT3G15040, AT3G15770, AT3G18860, AT3G19240, AT3G19508, AT3G21781, AT3G21790, AT3G24570, AT3G24580, AT3G25600, AT3G26720, AT3G45730, AT3G46600, AT3G46930, AT3G51190, AT3G51360, AT3G52350, AT3G53490, AT3G56360, AT3G57640, AT3G58020, AT3G59840, AT3G62630, AT3G63290,
AT3G63360, AT4G00467, AT4G08360, AT4G08555, AT4G08730, AT4G08740, AT4G10430, AT4G12115, AT4G19220, AT4G20860, AT4G24910, AT4G27290, AT4G30662, AT4G32060, AT4G34880, AT4G35220, AT4G36680, AT4G39530, AT4G40000, AT5G02385, AT5G06970, AT5G09770, AT5G10190, AT5G13140, AT5G14110,
AT5G14495, AT5G15390, AT5G20310, AT5G21080, AT5G24430, AT5G38610, AT5G40690, AT5G41780, AT5G49350, AT5G51260, AT5G51530, AT5G52490, AT5G53960, AT5G55150, AT5G55980, AT5G60750, AT5G61510, AT5G64230, BZIP60, C2, CAX4, CAX7, CEN2, CLE10, CLE9,
CPK5, CRF5, CRK5, CSLB01, CXIP1, CYP718, CYP76C2, CYP86C2, CYP86C3, CYP88A3, DAZ2, ECT2, EMB1895, EP1, GAD5, GDC1, GPX2, HO4, ICK1, ICK5, iPGAM2, IQD5, LCBK1, LCV1, LNG1,
LPAT5, MGE1, MIR156h, NAC010, NAC050, NAP7, NDA1, NFU5, OFP17, ORA47, OTP86, PA200, PAF1, PDE247, PHB5, PKT4, PLL5, PP2-B11, PTAC16, RCD1, RHL41, RLP36, RPT2b, SAC52, SKIP5,
SMP1, SPPL5, TET2, TFIIB, TH1, Toc90, TTL3, U1A, U2.2, WIH3, WR3, WRKY11, WRKY23, WRKY33, YSL3, YUC8, ZAT11, ZR3

Transcription factor gene: AT1G32510
